L-histidine biosynthesis in Bacillus aerolatus

Class: Amino-acid biosynthesis. Proteins placed by automatic annotation (unreviewed entries).

Sub-pathway: L-histidine from 5-phospho-alpha-D-ribose 1-diphosphate
Step 1 of 9: ATP phosphoribosyltransferase (EC 2.4.2.17). Genes: hisG (F9802_18410, A0A6I1FKL1)
  1-(5-phospho-beta-D-ribosyl)-ATP + diphosphate = 5-phospho-alpha-D-ribose 1-diphosphate + ATP [RHEA:18473]
Step 3 of 9: phosphoribosyl-AMP cyclohydrolase (EC 3.5.4.19); phosphoribosyl-ATP diphosphatase (EC 3.6.1.31). Genes: hisI (F9802_18440, A0A6I1FAV4)
  1-(5-phospho-beta-D-ribosyl)-5'-AMP + H2O = 1-(5-phospho-beta-D-ribosyl)-5-[(5-phospho-beta-D-ribosylamino)methylideneamino]imidazole-4-carboxamide [RHEA:20049]
  1-(5-phospho-beta-D-ribosyl)-ATP + H2O = 1-(5-phospho-beta-D-ribosyl)-5'-AMP + diphosphate + H(+) [RHEA:22828]
Step 4 of 9: 1-(5-phosphoribosyl)-5-[(5-phosphoribosylamino)methylideneamino]imidazole-4-carboxamide isomerase (EC 5.3.1.16). Genes: hisA (F9802_18430, A0A6I1FFS5)
  1-(5-phospho-beta-D-ribosyl)-5-[(5-phospho-beta-D-ribosylamino)methylideneamino]imidazole-4-carboxamide = 5-[(5-phospho-1-deoxy-D-ribulos-1-ylimino)methylamino]-1-(5-phospho-beta-D-ribosyl)imidazole-4-carboxamide [RHEA:15469]
Step 5 of 9: imidazole glycerol-phosphate synthase (EC 4.3.2.10). Genes: hisF (F9802_18435, A0A6I1FAY0)
  5-[(5-phospho-1-deoxy-D-ribulos-1-ylimino)methylamino]-1-(5-phospho-beta-D-ribosyl)imidazole-4-carboxamide + L-glutamine = D-erythro-1-(imidazol-4-yl)glycerol 3-phosphate + 5-amino-1-(5-phospho-beta-D-ribosyl)imidazole-4-carboxamide + L-glutamate + H(+) [RHEA:24793]
Step 5 of 9: imidazole glycerol-phosphate synthase (EC 4.3.2.10); glutaminase (EC 3.5.1.2). Genes: hisH (F9802_18425, A0A6I1FQY1)
  5-[(5-phospho-1-deoxy-D-ribulos-1-ylimino)methylamino]-1-(5-phospho-beta-D-ribosyl)imidazole-4-carboxamide + L-glutamine = D-erythro-1-(imidazol-4-yl)glycerol 3-phosphate + 5-amino-1-(5-phospho-beta-D-ribosyl)imidazole-4-carboxamide + L-glutamate + H(+) [RHEA:24793]
  L-glutamine + H2O = L-glutamate + NH4(+) [RHEA:15889]
Step 6 of 9: imidazoleglycerol-phosphate dehydratase (EC 4.2.1.19). Genes: hisB (F9802_18420, A0A6I1FAS8)
  D-erythro-1-(imidazol-4-yl)glycerol 3-phosphate = 3-(imidazol-4-yl)-2-oxopropyl phosphate + H2O [RHEA:11040]
Step 7 of 9: histidinol-phosphate transaminase (EC 2.6.1.9). Genes: hisC (F9802_19230, A0A6I1FFG8), hisC (F9802_11015, A0A6I1FJV3), hisC (F9802_06135, A0A6I1FPD3), hisC (F9802_01850, A0A6I1FR64)
  L-histidinol phosphate + 2-oxoglutarate = 3-(imidazol-4-yl)-2-oxopropyl phosphate + L-glutamate [RHEA:23744]
Step 8 of 9: histidinol-phosphatase (EC 3.1.3.15). Genes: F9802_14500 (A0A6I1FD48), hisJ (F9802_12535, A0A6I1FDR4)
  L-histidinol phosphate + H2O = L-histidinol + phosphate [RHEA:14465]
Step 9 of 9: histidinol dehydrogenase (EC 1.1.1.23). Genes: hisD (F9802_18415, A0A6I1FFQ8)
  L-histidinol + 2 NAD(+) + H2O = L-histidine + 2 NADH + 3 H(+) [RHEA:20641]

Not placed at a step:
Other members. Genes: hisZ (F9802_18405, A0A6I1FFT8)
